Organism: Terriglobus roseus. Proteins placed by automatic annotation (unreviewed entries).

Member: anhydro-N-acetylmuramic acid kinase (EC 2.7.1.170). Genes: anmK (SAMN05444167_1167, A0A1G7HPM7)
  1,6-anhydro-N-acetyl-beta-muramate + ATP + H2O = N-acetyl-D-muramate 6-phosphate + ADP + H(+) [RHEA:24952]

Pathway: 1,6-anhydro-N-acetylmuramate degradation (amino-sugar metabolism) in Terriglobus roseus.
